MapMan bin: Cell cycle organisation > organelle division > plastid division > FtsZ prokaryotic-tubulin filaments > component FtsZ1
Species: Setaria italica
Database: MapMan bin assignment (PLAZA 5.0)
Identifier: 13.6.1.1.1
Parent bin: Cell cycle organisation > organelle division > plastid division > FtsZ prokaryotic-tubulin filaments

Genes assigned to this bin (1):
- Seita.3G028800
